Peptidoglycan recycling in Komagataeibacter rhaeticus

Class: Cell wall biogenesis. Proteins placed by automatic annotation (unreviewed entries).

Member: anhydro-N-acetylmuramic acid kinase (EC 2.7.1.170). Genes: anmK (GWK63_06755, A0A858JNN0)
  1,6-anhydro-N-acetyl-beta-muramate + ATP + H2O = N-acetyl-D-muramate 6-phosphate + ADP + H(+) [RHEA:24952]
Member: N-acetylmuramic acid 6-phosphate etherase (EC 4.2.1.126). Genes: murQ (GWK63_06760, A0A181C9Z3)
  N-acetyl-D-muramate 6-phosphate + H2O = N-acetyl-D-glucosamine 6-phosphate + (R)-lactate [RHEA:26410]
